Organism: Phyllostachys edulis
Source: MapMan bin assignment (PLAZA 5.0)

Genes assigned to this bin (3):
- PH02Gene04608
- PH02Gene07506
- PH02Gene15447

MapMan bin: Chromatin organisation > post-translational histone modification > histone lysine methylation > JmjC group histone demethylase activities > histone demethylase (PKDM12)
Identifier: 12.3.3.8.8
Parent bin: Chromatin organisation > post-translational histone modification > histone lysine methylation > JmjC group histone demethylase activities
